Tryptophan metabolism in Klebsiella oxytoca CAV1374
Subsystem of AGORA2 Klebsiella oxytoca CAV1374, a genome-scale metabolic model of Klebsiella oxytoca CAV1374, version 2.01. It holds 10 reactions and 12 genes.
Reactions are grouped by the subsystem they have in other AGORA2 strains.

1. Acetyl Coenzyme A C-Acetyltransferase, EC 2.3.1.9
   2 Acetyl-CoA ⇌ Acetoacetyl-CoA + CoA  (cytoplasm)
   Genes: Klebsiella_oxytoca_CAV1374__.RAST.CDS.2091 or Klebsiella_oxytoca_CAV1374__.RAST.CDS.1362 or Klebsiella_oxytoca_CAV1374__.RAST.CDS.1422 or Klebsiella_oxytoca_CAV1374__.RAST.CDS.123 or Klebsiella_oxytoca_CAV1374__.RAST.CDS.3446 or Klebsiella_oxytoca_CAV1374__.RAST.CDS.3079 or Klebsiella_oxytoca_CAV1374__.RAST.CDS.1422 or Klebsiella_oxytoca_CAV1374__.RAST.CDS.123 or Klebsiella_oxytoca_CAV1374__.RAST.CDS.2091 or Klebsiella_oxytoca_CAV1374__.RAST.CDS.1362

2. anthranilate synthase, EC 4.1.3.27
   chorismate + L-glutamine → anthranilate + L-glutamate + H+ + Pyruvate  (cytoplasm)
   Genes: Klebsiella_oxytoca_CAV1374__.RAST.CDS.3919 and Klebsiella_oxytoca_CAV1374__.RAST.CDS.3920

3. anthranilate phosphoribosyltransferase, EC 2.4.2.18
   anthranilate + 5-Phospho-alpha-D-ribose 1-diphosphate → Diphosphate + N-(5-Phospho-D-ribosyl)anthranilate  (cytoplasm)
   Genes: Klebsiella_oxytoca_CAV1374__.RAST.CDS.3920

4. phosphoribosylanthranilate isomerase, EC 5.3.1.24
   N-(5-Phospho-D-ribosyl)anthranilate ⇌ 1-(2-Carboxyphenylamino)-1-deoxy-D-ribulose 5-phosphate  (cytoplasm)
   Genes: Klebsiella_oxytoca_CAV1374__.RAST.CDS.3921

5. indole-3-glycerol-phosphate synthase, EC 4.1.1.48
   1-(2-Carboxyphenylamino)-1-deoxy-D-ribulose 5-phosphate + H+ → C-(3-Indolyl)-glycerol 3-phosphate + CO2 + H2O  (cytoplasm)
   Genes: Klebsiella_oxytoca_CAV1374__.RAST.CDS.3921

6. tryptophan synthase (indoleglycerol phosphate), EC 4.2.1.20
   C-(3-Indolyl)-glycerol 3-phosphate + L-serine → Glyceraldehyde 3-phosphate + H2O + L-tryptophan  (cytoplasm)
   Genes: Klebsiella_oxytoca_CAV1374__.RAST.CDS.3922 and Klebsiella_oxytoca_CAV1374__.RAST.CDS.3923

7. (1S,2R)-1-C-(indol-3-yl)glycerol 3-phosphate, EC 4.2.1.20
   C-(3-Indolyl)-glycerol 3-phosphate ⇌ Glyceraldehyde 3-phosphate + Indole  (cytoplasm)
   Genes: Klebsiella_oxytoca_CAV1374__.RAST.CDS.3922 and Klebsiella_oxytoca_CAV1374__.RAST.CDS.3923

8. tryptophan synthase (indole), EC 4.2.1.122, 4.2.1.20
   Indole + L-serine → H2O + L-tryptophan  (cytoplasm)
   Genes: Klebsiella_oxytoca_CAV1374__.RAST.CDS.3922 and Klebsiella_oxytoca_CAV1374__.RAST.CDS.3923

9. Tryptophanase (L-tryptophan) irreversible
   H2O + L-tryptophan → Indole + Ammonium + Pyruvate  (cytoplasm)
   Genes: Klebsiella_oxytoca_CAV1374__.RAST.CDS.5787

10. anthranilate synthase 2, EC 4.1.3.27
   chorismate + Ammonium → anthranilate + H2O + H+ + Pyruvate  (cytoplasm)
   Genes: Klebsiella_oxytoca_CAV1374__.RAST.CDS.3920 and Klebsiella_oxytoca_CAV1374__.RAST.CDS.3919

Genes: Klebsiella_oxytoca_CAV1374__.RAST.CDS.2091, Klebsiella_oxytoca_CAV1374__.RAST.CDS.1362, Klebsiella_oxytoca_CAV1374__.RAST.CDS.1422, Klebsiella_oxytoca_CAV1374__.RAST.CDS.123, Klebsiella_oxytoca_CAV1374__.RAST.CDS.3446, Klebsiella_oxytoca_CAV1374__.RAST.CDS.3079, Klebsiella_oxytoca_CAV1374__.RAST.CDS.3920, Klebsiella_oxytoca_CAV1374__.RAST.CDS.3919, Klebsiella_oxytoca_CAV1374__.RAST.CDS.3921, Klebsiella_oxytoca_CAV1374__.RAST.CDS.5787, Klebsiella_oxytoca_CAV1374__.RAST.CDS.3922, Klebsiella_oxytoca_CAV1374__.RAST.CDS.3923